Protoporphyrin-IX biosynthesis in Natrialba swarupiae

Class: Porphyrin-containing compound metabolism. Proteins placed by automatic annotation (unreviewed entries).

Sub-pathway: 5-aminolevulinate from L-glutamyl-tRNA(Glu)
Step 1 of 2: glutamyl-tRNA reductase (EC 1.2.1.70). Genes: hemA (FYC77_19515, A0A5D5AMJ2)
  (S)-4-amino-5-oxopentanoate + tRNA(Glu) + NADP(+) = L-glutamyl-tRNA(Glu) + NADPH + H(+) [RHEA:12344]
Step 2 of 2: glutamate-1-semialdehyde 2,1-aminomutase (EC 5.4.3.8). Genes: hemL (FYC77_00825, A0A5D5APU8)
  (S)-4-amino-5-oxopentanoate = 5-aminolevulinate [RHEA:14265]

Sub-pathway: coproporphyrinogen-III from 5-aminolevulinate
Step 1 of 4: porphobilinogen synthase (EC 4.2.1.24). Genes: hemB (FYC77_00835, A0A5D5AXV0)
  2 5-aminolevulinate = porphobilinogen + 2 H2O + H(+) [RHEA:24064]
Step 4 of 4: uroporphyrinogen decarboxylase (EC 4.1.1.37). Genes: hemE (FYC77_15835, A0A5D5AJD2)
  uroporphyrinogen III + 4 H(+) = coproporphyrinogen III + 4 CO2 [RHEA:19865]
